# Tyrosine metabolism - Thiohalobacter thiocyanaticus
KEGG pathway ttc00350
Organism: Thiohalobacter thiocyanaticus (Prokaryotes > Bacteria > other Gammaproteobacteria > Thiohalobacter)
Projected from a reference pathway through KEGG orthologs, so not all of it need apply to this organism.
Class: Metabolism > Amino acid metabolism

[Reactions]
  L-Tyrosine <=> 3-(4-Hydroxyphenyl)pyruvate. L-Tyrosine + 2-Oxoglutarate <=> 3-(4-Hydroxyphenyl)pyruvate + L-Glutamate (R00734, EC 2.6.1.1, 2.6.1.9). Catalysed by aspartate aminotransferase: FOKN1_2161; histidinol-phosphate aminotransferase: FOKN1_1253, FOKN1_2183, FOKN1_1040.
  Succinate semialdehyde => Succinate. Succinate semialdehyde + NAD+ + H2O <=> Succinate + NADH + H+ (R00713, EC 1.2.1.16). Catalysed by succinate-semialdehyde dehydrogenase / glutarate-semialdehyde dehydrogenase: FOKN1_0457.
  Succinate semialdehyde => Succinate. Succinate semialdehyde + NADP+ + H2O <=> Succinate + NADPH + H+ (R00714, EC 1.2.1.16, 1.2.1.79). Catalysed by succinate-semialdehyde dehydrogenase / glutarate-semialdehyde dehydrogenase: FOKN1_0457.
  3,4-Dihydroxyphenylethyleneglycol <=> 3,4-Dihydroxymandelaldehyde. 3,4-Dihydroxyphenylethyleneglycol + NAD+ <=> 3,4-Dihydroxymandelaldehyde + NADH + H+ (R04880, EC 1.1.1.1). Catalysed by S-(hydroxymethyl)glutathione dehydrogenase / alcohol dehydrogenase: FOKN1_2001.
